One subsystem of EMBL GEMs Pseudomonas saudiphocaensis 20 BN, a genome-scale metabolic model of Pseudomonas saudiphocaensis 20 BN: 5 reactions and 4 genes.
The model file names no subsystems; reactions are grouped by the subsystem or pathway that their identifiers have in BiGG, VMH, KEGG or MetaCyc, so a group may be only a fragment of its pathway.

- 3-(4-Hydroxyphenyl)pyruvate + O2 -> CO2 + Homogentisate in the cytosol. 4 Hydroxyphenylpyruvateoxygen oxidoreductase (EC 1.13.11.27), encoded by WP_037025929.1.
- O2 + Homogentisate -> H+ + 4 Maleylacetoacetate in the cytosol. Homogentisateoxygen 1 2 oxidoreductase  decyclizing (EC 1.13.11.5), encoded by WP_037025930.1.
- 4 Maleylacetoacetate -> 4 Fumarylacetoacetate in the cytosol. Maleylacetoacetate isomerase (EC 5.2.1.2), encoded by WP_037025936.1.
- H2O + 4 Fumarylacetoacetate -> Acetoacetate + Fumarate + H+ in the cytosol. Fumarylacetoacetase (EC 3.7.1.2), no gene assigned.
- 2-Hydroxyhepta-2-4-dienedioate <-> 2-Oxohept-3-ene-1,7-dioate in the cytosol. 2-hydroxyhepta-2,4-diene-1,7-dioate isomerase, encoded by WP_037024625.1.

Subsystem: Tyrosine metabolism